Urate degradation in Oceanibacterium hippocampi

Class: Purine metabolism. Proteins placed by automatic annotation (unreviewed entries).

Sub-pathway: (S)-allantoin from urate
Step 3 of 3: 2-oxo-4-hydroxy-4-carboxy-5-ureidoimidazoline decarboxylase (EC 4.1.1.97). Genes: uao (OCH7691_04026, A0A1Y5U372)
  5-hydroxy-2-oxo-4-ureido-2,5-dihydro-1H-imidazole-5-carboxylate + H(+) = (S)-allantoin + CO2 [RHEA:26301]
